Organism: Mus musculus (translated from human by orthology)
Modification: phosphorylation
Evidence: text mining, prediction, high-throughput screens or automatic expansion of pathway diagrams; not curated as such by hand; the effect may be indirect

Proteins and sites reported downstream:
- Cebpb: Thr188 [REACH; PMID 21487015]
- Nos3: Ser1176 [REACH, Sparser; PMID 22961736]
- Pikfyve: Ser307 [Sparser; PMID 30866434]; Ser318 [Sparser; PMID 30866434]
- Ptk2: Tyr397 [REACH; PMID 19085243]; Tyr428 [REACH; PMID 19085243]
- Vav1: Tyr174 [REACH; PMID 19266022]

Upstream protein: Mfsd11
Protein name: UNC93-like protein MFSD11